EMBL GEMs Nocardia cummidelens NBRC 100378, a genome-scale metabolic model of Nocardia cummidelens NBRC 100378: subsystems with one or two reactions
The model file names no subsystems; reactions are grouped by the subsystem or pathway that their identifiers have in BiGG, VMH, KEGG or MetaCyc, so a group may be only a fragment of its pathway.

1. 3-oxoadipyl-CoA thiolase, EC 2.3.1.174
   CoA + 3-Oxoadipyl-CoA → Acetyl-CoA + Succinyl-CoA  (cytosol)
   Genes: WP_063002872.1 or WP_063006453.1
Subsystem: Benzoate degradation

1. 4-Aminobutyraldehyde:NAD+ oxidoreductase, EC 1.2.1.3
   4-Aminobutanal + H2O + NADP+ → 4-Aminobutanoate + 2 H+ + NADPH  (cytosol)
   Genes: WP_063005632.1
Subsystem: Urea cycle and metabolism of amino groups

1. Phosphoacetylglucosamine mutase, EC 5.4.2.3
   N-Acetyl-D-glucosamine 6-phosphate ⇌ N-Acetyl-D-glucosamine 1-phosphate  (cytosol)
   Genes: glmM
Subsystem: Aminosugars metabolism

1. Adenosine kinase
   Adenosine + GTP → AMP + GDP + H+  (cytosol)
   Genes: WP_056816605.1
2. Adenosine kinase
   Adenosine + DGTP → AMP + DGDP + H+  (cytosol)
   Genes: WP_056816605.1
Subsystem: Purine synthesis

1. Acetamide transport, extracellular
   Acetamide [extracellular space] ⇌ Acetamide [cytosol]
Subsystem: Transport of unknown mechanism

1. 4 amino 5 hydroxymethyl 2 methylpyrimidine synthetase
   5-amino-1-(5-phospho-D-ribosyl)imidazole + 2 H+ → 4-Amino-5-hydroxymethyl-2-methylpyrimidine + Glycolaldehyde + Phosphate  (cytosol)
   Genes: WP_063004118.1
Subsystem: Thiamine metabolism

1. Phosphoribosylaminoimidazole carboxylase, EC 4.1.1.21
   5-amino-1-(5-phospho-D-ribosyl)imidazole + CO2 ⇌ 5-amino-1-(5-phospho-D-ribosyl)imidazole-4-carboxylate + H+  (cytosol)
   Genes: (WP_056819168.1 and WP_062984527.1) or (WP_056819168.1 and WP_063006095.1)
Subsystem: IMP Biosynthesis

1. D-alanine-D-alanine dipeptidase, EC 3.4.13.22
   D-Alanyl-D-alanine + H2O → 2 D-Alanine  (cytosol)
   Genes: WP_056818127.1
Subsystem: Murein Recycling

1. L-alanine dehydrogenase, EC 1.4.1.1
   L-Alanine + H2O + NAD+ → H+ + NADH + Ammonium + Pyruvate  (cytosol)
   Genes: WP_056821137.1 or OHS03_RS05740
2. Ornithine transacetylase, EC 2.3.1.35
   N2-Acetyl-L-ornithine + L-Glutamate ⇌ N-Acetyl-L-glutamate + Ornithine  (cytosol)
   Genes: WP_056819181.1 or WP_056824343.1
Subsystem: Amino Acid Metabolism

1. Alcohol dehydrogenase  glycerol  NADP, EC 1.1.1.72
   D-Glyceraldehyde + H+ + NADPH → Glycerol + NADP+  (cytosol)
   Genes: WP_063004001.1 or WP_063004018.1
2. D-Glyceraldehyde dehydrogenase, EC 1.2.1.3
   D-Glyceraldehyde + H2O + NAD+ → (R)-Glycerate + 2 H+ + NADH  (cytosol)
   Genes: OHS03_RS12635 or WP_063004195.1 or WP_063005632.1 or WP_063005982.1
Subsystem: Glycerolipid metabolism

1. S-adenosylmethione:2-demthylmenaquinone methyltransferase (menaquinone 8)
   2-Demethylmenaquinone 8 + S-Adenosyl-L-methionine + H+ → S-Adenosyl-L-homocysteine + Menaquinol 8  (cytosol)
   Genes: WP_056814380.1
Subsystem: Ubiquinone Biosynthesis

1. Amylose hydrolysis by alpha-1,4-amylase
   199 H2O + Amylose (n=300 repeat units, alpha-1,4-glc) → 100 D-Glucose + 100 Maltose  (extracellular space)
   Genes: WP_063006050.1
Subsystem: Starch metabolism

1. Betaine-aldehyde dehydrogenase, EC 1.2.1.8
   Betaine aldehyde + H2O + NADP+ → Glycine betaine + 2 H+ + NADPH  (cytosol)
   Genes: WP_063004422.1 or WP_063005751.1 or WP_084465269.1
2. CHOLINE-SULFATASE-RXN, EC 3.1.6.6
   H2O + Choline sulfate → Choline + H+ + Sulfate  (cytosol)
Subsystem: Alternate Carbon and Nitrogen source, Amines and Polyamines Metabolism

1. R R  butanediol dehydrogenase, EC 1.1.1.4
   NAD+ + R R 2 3 Butanediol ⇌ H+ + NADH + R Acetoin  (cytosol)
   Genes: WP_084465934.1
2. HCO3 equilibration reaction, EC 4.2.1.1
   CO2 + H2O ⇌ H+ + Bicarbonate  (cytosol)
   Genes: OHS03_RS30405 or WP_056820991.1 or WP_063004384.1 (can also be spontaneous)
Subsystem: Butanoate metabolism

1. Choline sulfate ABC transporter
   ATP [cytosol] + H2O [cytosol] + Choline sulfate [periplasm] → ADP [cytosol] + H+ [cytosol] + Phosphate [cytosol] + Choline sulfate [cytosol]
   Genes: OHS03_RS18685 and WP_063003018.1 and WP_084465502.1
2. Urea transport via ABC system (periplasm)
   ATP [cytosol] + H2O [cytosol] + Urea [periplasm] → ADP [cytosol] + H+ [cytosol] + Phosphate [cytosol] + Urea [cytosol]
   Genes: urtA and urtB and WP_056814701.1 and urtD and WP_056814706.1
Subsystem: Transport, ABC system

1. Dihydroxy acid dehydratase  2 3 dihydroxy 3 methylpentanoate
   (R)-2,3-Dihydroxy-3-methylpentanoate → H2O + R 2 Oxo 3 methylpentanoate  (cytosol)
2. Isoleucine dehydrogenase, EC 1.4.1.20, 1.4.1.9
   H2O + L-Isoleucine + NAD+ ⇌ H+ + NADH + Ammonium + R 2 Oxo 3 methylpentanoate  (cytosol)
   Genes: WP_063004192.1
Subsystem: Amino acids and related molecules

1. Dihydroneopterin aldolase
   Dihydroneopterin → Glycolaldehyde + 2 Amino 4 hydroxy 6 hydroxymethyl 7 8 dihydropteridine  (cytosol)
Subsystem: Folate biosynthesis

1. DHORD3, EC 1.3.3.1
   (S)-Dihydroorotate + Menaquinone 6 ⇌ Orotate + Menaquinol 6  (cytosol)
   Genes: WP_063003049.1
Subsystem: UTP/CTP de novo Synthesis

1. GTP cyclohydrolase II
   GTP + 3 H2O → Formate + 2 H+ + Diphosphate + 2 5 Diamino 6 hydroxy 4 5 phosphoribosylamino pyrimidine  (cytosol)
   Genes: OHS03_RS16795 or WP_056820008.1
2. Diaminohydroxyphosphoribosylaminopyrimidine deaminase
   H+ + H2O + 2 5 Diamino 6 hydroxy 4 5 phosphoribosylamino pyrimidine → 5-Amino-6-(5'-phosphoribosylamino)uracil + Ammonium  (cytosol)
Subsystem: Riboflavin metabolism

1. Formate dehydrogenase, EC 1.2.1.2
   Formate + NAD+ → CO2 + NADH  (cytosol)
   Genes: WP_056811630.1 and WP_056812114.1
Subsystem: Methane metabolism

1. Formate Dehydrogenase(Ferredoxin dependent)
   CO2 + H+ + Ferredoxin (reduced form 4:2) → Formate + Ferredoxin (oxidized form 4:2)  (cytosol)
   Genes: WP_063004671.1
Subsystem: Wood Ljungadhl Pathway

1. Ferredoxin---NADP+ reductase, EC 1.18.1.2
   H+ + NADP+ + 2 Reduced ferredoxin ⇌ NADPH + 2 Oxidized ferredoxin  (cytosol)
2. Mehler reaction, EC 1.6.3.2
   H+ + NADPH + 0.5 O2 → H2O + NADP+  (cytosol)
   Genes: WP_063005254.1
Subsystem: Photosynthesis

1. Glycine cleavage complex, EC 2.1.2.10
   5,6,7,8-Tetrahydrofolate + S Aminomethyldihydrolipoylprotein → 5,10-Methylenetetrahydrofolate + Ammonium + Dihydrolipolprotein  (cytosol)
   Genes: WP_063005418.1
Subsystem: One carbon pool by folate

1. Beta-glucuronidase (tryptophanyl)
   H2O + Tryptophanyl-beta-D-glucuronide → D-Glucuronate + H+ + L-Tryptophan  (cytosol)
   Genes: WP_063005835.1
2. Glucuronosyltransferase (tryptophanyl)
   L-Tryptophan + UDP-D-glucuronate ⇌ UDP + Tryptophanyl-beta-D-glucuronide  (cytosol)
Subsystem: Galactose metabolism

1. Glucan hydrolysis by beta-1,4- and beta-1,3 glucosidase
   3 H2O + Beta-1,3/1,4-glucan (Barley, n=4, Glc beta1->3,4 Glc) → 4 D-Glucose  (cytosol)
   Genes: WP_063003823.1
2. Glucan hydrolysis by beta-1,4- and beta-1,3 glucosidase
   5 H2O + Beta-1,3/1,4-glucan (Barley, n=6, Glc beta1->3,4 Glc) → 6 D-Glucose  (cytosol)
   Genes: WP_063003823.1
Subsystem: Glucan Metabolism

1. Glycolate oxidase, EC 1.1.3.15
   Glycolate + O2 → Glyoxylate + Hydrogen peroxide  (cytosol)
   Genes: WP_063004904.1 or WP_063005716.1
2. Glyoxylate oxidase
   Glyoxylate + H2O + NAD+ → 2 H+ + NADH + Oxalate  (cytosol)
   Genes: OHS03_RS12635 or WP_063004195.1 or WP_063005632.1
Subsystem: Glyoxylate and dicarboxylate metabolism

1. Glycogen hydrolysis by samylases
   1124 H2O + Glycogen (n=1500 repeat units) (glc alpha 1,4/6 glc) → 750 D-Glucose + 375 Maltose  (extracellular space)
   Genes: WP_063006050.1
Subsystem: Glycogen Metabolism

1. Glyoxalase I; Ni-dependent, EC 4.4.1.5
   (R)-S-Lactoylglutathione ⇌ Reduced glutathione + Methylglyoxal  (cytosol)
2. Phosphoribulokinase, EC 2.7.1.19
   ATP + D-Ribulose 5-phosphate → ADP + H+ + D-Ribulose 1,5-bisphosphate  (cytosol)
Subsystem: Calvin cycle/Pentose phosphate pathway

1. Glutathione peridoxase, EC 1.11.1.9
   2 Reduced glutathione + Hydrogen peroxide → Oxidized glutathione + 2 H2O  (cytosol)
   Genes: OHS03_RS09515
Subsystem: Glutathione metabolism

1. Hydroxymethylglutaryl-CoA lyase, EC 4.1.3.4
   Hydroxymethylglutaryl CoA → Acetoacetate + Acetyl-CoA  (cytosol)
   Genes: WP_063004415.1
Subsystem: Terpenoid backbone biosynthesis

1. HSDx, EC 1.1.1.3
   L-Homoserine + NAD+ ⇌ L-Aspartate 4-semialdehyde + H+ + NADH  (cytosol)
   Genes: OHS03_RS33905
Subsystem: Glycine, serine, alanine, and threonine metabolism

1. Isocitrate dehydrogenase (NAD), EC 1.1.1.41
   Isocitrate + NAD+ ⇌ 2-Oxoglutarate + CO2 + NADH  (cytosol)
   Genes: WP_063005078.1
Subsystem: Citrate cycle (TCA cycle)

1. B-ketoacyl synthetase (palmitate, n-C16:0), EC 2.3.1.85
   Acetyl-CoA + 20 H+ + 7 Malonyl-CoA + 14 NADPH → 7 CO2 + 8 CoA + 6 H2O + Hexadecanoate (n-C16:0) + 14 NADP+  (cytosol)
   Genes: WP_063005120.1 and WP_063005219.1
Subsystem: Fatty acid elongation

1. Potassium transport out via proton antiport
   Potassium [cytosol] + H+ [extracellular space] → H+ [cytosol] + Potassium [extracellular space]
   Genes: WP_056811250.1 or OHS03_RS26155 or mnhG or WP_063004112.1 or WP_063004113.1
2. Nitrite transport, extracellular
   Nitrite [cytosol] → Nitrite [extracellular space]
   Genes: WP_056812881.1 or WP_084465978.1
Subsystem: Channel-type facilitator

1. Laminaribiase
   H2O + Laminaribiose → 2 D-Glucose  (cytosol)
   Genes: WP_063003823.1
Subsystem: Laminarine Metabolism

1. Myo Inositol 1 phosphate synthase, EC 5.5.1.4
   D-Glucose 6-phosphate → 1D-myo-Inositol 1-phosphate  (cytosol)
   Genes: WP_056809166.1 or WP_056823887.1
Subsystem: Inositol phosphate metabolism

1. Methylmalonate-semialdehyde dehydrogenase (propanol), EC 1.2.1.87
   CoA + NAD+ + Propanal ⇌ H+ + NADH + Propanoyl-CoA  (cytosol)
   Genes: WP_056820708.1
Subsystem: 1 2 Propanediol Catabolism

1. Methylmalonate-semialdehyde dehydrogenase (malonic semialdehyde), EC 1.2.1.27
   CoA + Malonate semialdehyde + NAD+ → Acetyl-CoA + CO2 + NADH  (cytosol)
   Genes: WP_056820708.1 or WP_063004329.1
Subsystem: Inositol Metabolism

1. MOTS
   Maltoheptaose → Maltooligosyltrehalose  (cytosol)
   Genes: WP_063005384.1
2. MOTH
   H2O + Maltooligosyltrehalose → Maltopentaose + Trehalose  (cytosol)
   Genes: WP_063005364.1
Subsystem: Sugar Metabolism

1. NAPRTase, EC 2.4.2.11
   H+ + Nicotinate + 5-Phospho-alpha-D-ribose 1-diphosphate → Nicotinate D-ribonucleotide + Diphosphate  (cytosol)
   Genes: WP_063006056.1
Subsystem: Nicotinate and nicotinamide metabolism

1. Nucleoside diphosphate kinase  ATPIDP, EC 2.7.4.6
   ATP + IDP → ADP + ITP  (cytosol)
   Genes: ndk
Subsystem: Purine metabolism

1. Ammomnium proton dissociation
   H+ + Ammonia ⇌ Ammonium  (cytosol)
   Genes: none (spontaneous)
Subsystem: Other

1. Nicotinamide ribonucleotide phosphohydrolase, EC 3.1.3.5
   H2O + NMN → Phosphate + N Ribosylnicotinamide C11H15N2O5  (cytosol)
Subsystem: NAD Metabolism

1. Nucleoside-triphosphatase (ATP), EC 3.6.4.9
   ATP + H2O → ADP + H+ + Phosphate  (cytosol)
   Genes: WP_056814824.1 or rsgA or dnaK or WP_063004667.1
2. ATP maintenance requirement, EC 3.6.1.15, 3.6.1.3, 3.6.1.5
   ATP + H2O → ADP + H+ + Phosphate  (cytosol)
   Genes: none (spontaneous)
Subsystem: Biomass and maintenance functions

1. NTRARz
   Nitrate + Reduced thioredoxin → H2O + Nitrite + Oxidized thioredoxin  (cytosol)
   Genes: WP_056811330.1
Subsystem: Nitrite metabolism

1. Pyruvate dehydrogenase (lipoamide), EC 1.2.4.1
   H+ + Pyruvate + Lipoamide → CO2 + S-Acetyldihydrolipoamide  (cytosol)
   Genes: WP_056814731.1 or (OHS03_RS33735 and WP_063004918.1)
2. Pyruvate dehydrogenase (dihydrolipoamide) reversible, EC 2.3.1.12
   CoA + S-Acetyldihydrolipoamide ⇌ Acetyl-CoA + Dihydrolipoamide  (cytosol)
   Genes: WP_063004887.1
Subsystem: Gluconeogenesis

1. Polyphosphate kinase
   ATP + Diphosphate → ADP + Inorganic triphosphate  (cytosol)
   Genes: WP_056814587.1 or WP_063004252.1
2. Polyphosphate kinase
   ATP + Phosphate → ADP + Diphosphate  (cytosol)
   Genes: WP_056814587.1
Subsystem: Respiration

1. 4'-Phosphopantothenate:L-cysteine ligase, EC 6.3.2.5
   D-4'-Phosphopantothenate + ATP + L-Cysteine → N-((R)-4-Phosphopantothenoyl)-L-cysteine + AMP + H+ + Diphosphate  (cytosol)
   Genes: coaBC
Subsystem: CoA Biosynthesis

1. Pyridoxine oxidase, EC 1.4.3.5
   O2 + Pyridoxine → Hydrogen peroxide + Pyridoxal  (cytosol)
   Genes: WP_056818597.1
Subsystem: Vitamin B6 metabolism

1. Pyridoxal oxidase, EC 1.4.3.5
   2 Hydrogen peroxide + Pyridoxamine → 2 H2O + Ammonium + 0.5 O2 + Pyridoxal  (cytosol)
   Genes: WP_056818597.1
Subsystem: Pyridoxine Metabolism

1. Ribulose-bisphosphate carboxylase, EC 4.1.1.39
   O2 + D-Ribulose 1,5-bisphosphate → 2-Phosphoglycolate + 3-Phospho-D-glycerate + 2 H+  (cytosol)
   Genes: WP_056815650.1 and OHS03_RS19215
Subsystem: Carbon fixation

1. Sulfate adenylyltransferase, EC 2.7.7.4
   ATP + H+ + Sulfate → Adenosine 5'-phosphosulfate + Diphosphate  (cytosol)
   Genes: WP_063003145.1 and WP_063003146.1
Subsystem: Nucleotides

1. D sorbitol transport in via proton symport
   H+ [extracellular space] + D-Sorbitol [extracellular space] → H+ [cytosol] + D-Sorbitol [cytosol]
Subsystem: Secondary transporters

1. SHCHCS
   Isochorismate + Succinic semialdehyde → 2-Succinyl-6-hydroxy-2,4-cyclohexadiene-1-carboxylate + Pyruvate  (cytosol)
   Genes: WP_056814397.1
2. SHCHF2
   Fe2+ + Sirohydrochlorin 2 → 2 H+ + Siroheme  (cytosol)
   Genes: cobA
Subsystem: Cofactor Metabolism

1. Succinyl-coA reductase (NADPH), EC 1.2.1.76
   H+ + NADPH + Succinyl-CoA ⇌ CoA + NADP+ + Succinic semialdehyde  (cytosol)
   Genes: WP_063003964.1
Subsystem: Oxidoreduction of electron transfer metabolites

1. Hydrogen peroxide reductase (thioredoxin), EC 1.11.1.16
   Hydrogen peroxide + Reduced thioredoxin → 2 H2O + Oxidized thioredoxin  (cytosol)
   Genes: OHS03_RS09515 or (trxA and WP_063003641.1) or (trxA and WP_063003641.1) or (WP_056824580.1 and WP_063003641.1)
Subsystem: Cofactor and Prosthetic Group Metabolism

1. Tryptophan transaminase, EC 2.6.1.27
   2-Oxoglutarate + L-Tryptophan ⇌ L-Glutamate + Indolepyruvate  (cytosol)
   Genes: WP_062990227.1 or WP_063003971.1 or OHS03_RS21680
Subsystem: Tryptophan metabolism

1. Urease, EC 3.5.1.5
   2 H+ + H2O + Urea → CO2 + 2 Ammonium  (cytosol)
   Genes: OHS03_RS16085 and WP_056810174.1 and OHS03_RS16095
Subsystem: UREA CYCLE

1. Uricase, EC 1.7.3.3
   2 H2O + O2 + Urate → Allantoin + CO2 + Hydrogen peroxide  (cytosol)
   Genes: WP_056824300.1 and WP_063004062.1 and WP_063004063.1 and WP_063005047.1
Subsystem: Nucleotides and nucleic acids

1. Vanillateoxygen oxidoreductase  demethylating, EC 1.14.13.82
   H+ + NADH + O2 + Vanillate → Formaldehyde + H2O + NAD+ + 3,4-Dihydroxybenzoate  (cytosol)
Subsystem: Aromatic Compounds Degradation, B Ketoadipate pathway